Solute transport > carrier-mediated transport > CDF superfamily > CDF family
Panicum hallii, MapMan bin assignment (PLAZA 5.0)

Identifier: 24.2.9.2
Parent bin: Solute transport > carrier-mediated transport > CDF superfamily
Child terms with annotated genes: Solute transport > carrier-mediated transport > CDF superfamily > CDF family > iron/zinc cation transporter (Fe/Zn-CDF) (1); Solute transport > carrier-mediated transport > CDF superfamily > CDF family > manganese cation transporter (Mn-CDF) (6); Solute transport > carrier-mediated transport > CDF superfamily > CDF family > zinc cation transporter (Zn-CDF) (3); Solute transport > carrier-mediated transport > CDF superfamily > CDF family > metal cation transporter (1)

Solute transport > carrier-mediated transport > CDF superfamily > CDF family > iron/zinc cation transporter (Fe/Zn-CDF) (1):
Pahal.9G468600

Solute transport > carrier-mediated transport > CDF superfamily > CDF family > manganese cation transporter (Mn-CDF) (6):
- Pahal.9G154600
- Pahal.3G249300
- Pahal.5G460100
- Pahal.9G541600
- Pahal.5G098300
- Pahal.1G417800

Solute transport > carrier-mediated transport > CDF superfamily > CDF family > zinc cation transporter (Zn-CDF) (3):
- Pahal.1G461900
- Pahal.6G201801
- Pahal.3G105000

Solute transport > carrier-mediated transport > CDF superfamily > CDF family > metal cation transporter (1):
- Pahal.7G089500
